Organism: Pseudobdellovibrio exovorus JSS, genome GCF_000348725.1 (Bdellovibrionota); 1 of 12 orthologous groups of one pathway present.

- ThiF, Molybdopterin biosynthesis adenylyltransferase (COG0476; EC 2.7.7.80): A11Q_RS13285 (WP_015469043.1, 280 aa)
Not found in this genome: ModA (COG0725), ModB (COG4149), ModC (COG4148), MoaA (COG2896), MoaC (COG0315), MoaE (COG0314), MoaD (COG1977), MobA (COG0746), MobB (COG1763), MoeA (COG0303), MoaB (COG0521)

Pathway or system: Molybdopterin biosynthesis.
